Molybdopterin biosynthesis in Companilactobacillus tucceti DSM 20183

Class: Cofactor biosynthesis. Proteins placed by automatic annotation (unreviewed entries).

Member: molybdopterin molybdotransferase (EC 2.10.1.1). Genes: FC72_GL000180 (A0A0R1JF27)
  adenylyl-molybdopterin + molybdate = Mo-molybdopterin + AMP + H(+) [RHEA:35047]
Member: cyclic pyranopterin monophosphate synthase (EC 4.6.1.17). Genes: moaC (FC72_GL000172, A0A0R1J3K0)
  (8S)-3',8-cyclo-7,8-dihydroguanosine 5'-triphosphate = cyclic pyranopterin phosphate + diphosphate [RHEA:49580]
Other members. Genes: FC72_GL000181 (A0A0R1J3H2)
